A KEGG organism pathway
Organism: Candidatus Nitrosopumilus koreensis (Prokaryotes > Archaea > Nitrososphaerota > Nitrosopumilus)
Derived from the reference map by orthology, which does not show that the pathway is active here.

Reaction sequence 1
1) L-Aspartate => 4-Phospho-L-aspartate. ATP + L-Aspartate <=> ADP + 4-Phospho-L-aspartate (R00480, EC 2.7.2.4). Catalysed by aspartate kinase: NKOR_00770, NKOR_09320.
2) 4-Phospho-L-aspartate => L-Aspartate 4-semialdehyde. L-Aspartate 4-semialdehyde + Orthophosphate + NADP+ <=> 4-Phospho-L-aspartate + NADPH + H+ (R02291, EC 1.2.1.11). Catalysed by aspartate-semialdehyde dehydrogenase: NKOR_08625.
3) L-Aspartate 4-semialdehyde <=> L-Homoserine. L-Homoserine + NAD+ <=> L-Aspartate 4-semialdehyde + NADH + H+ (R01773, EC 1.1.1.3). Catalysed by homoserine dehydrogenase: NKOR_03585. Alternatively: L-Homoserine + NADP+ <=> L-Aspartate 4-semialdehyde + NADPH + H+ (R01775, EC 1.1.1.3). Catalysed by homoserine dehydrogenase: NKOR_03585.
4) L-Homoserine => O-Phospho-L-homoserine. ATP + L-Homoserine <=> ADP + O-Phospho-L-homoserine (R01771, EC 2.7.1.39). Catalysed by homoserine kinase: NKOR_09790.
5) O-Phospho-L-homoserine => L-Threonine. O-Phospho-L-homoserine + H2O <=> L-Threonine + Orthophosphate (R01466, EC 4.2.3.1). Catalysed by threonine synthase: NKOR_04595, NKOR_08425.

Reaction sequence 2
1) L-Aspartate => 4-Phospho-L-aspartate. Reaction R00480 (NKOR_00770, NKOR_09320), as in step 1 of reaction sequence 1.
2) 4-Phospho-L-aspartate => L-Aspartate 4-semialdehyde. Reaction R02291 (NKOR_08625), as in step 2 of reaction sequence 1.
3) L-Aspartate 4-semialdehyde => L-2,4-Diaminobutanoate. L-Glutamate + L-Aspartate 4-semialdehyde <=> 2-Oxoglutarate + L-2,4-Diaminobutanoate (R06977, EC 2.6.1.76). Catalysed by diaminobutyrate-2-oxoglutarate transaminase: NKOR_06025.
4) L-2,4-Diaminobutanoate => N(gamma)-Acetyldiaminobutyrate. L-2,4-Diaminobutanoate + Acetyl-CoA <=> N(gamma)-Acetyldiaminobutyrate + CoA (R06978, EC 2.3.1.178). Catalysed by L-2,4-diaminobutyric acid acetyltransferase: NKOR_06030.
5) N(gamma)-Acetyldiaminobutyrate => Ectoine. N(gamma)-Acetyldiaminobutyrate <=> H2O + Ectoine (R06979, EC 4.2.1.108). Catalysed by L-ectoine synthase: ectC (NKOR_06020).

Reaction sequence 3 (genes listed for only part of it)
1) 3-Phospho-D-glycerate <=> 3-Phosphonooxypyruvate. 3-Phospho-D-glycerate + NAD+ <=> 3-Phosphonooxypyruvate + NADH + H+ (R01513, EC 1.1.1.95). Catalysed by D-3-phosphoglycerate dehydrogenase / 2-oxoglutarate reductase: NKOR_07185.
2) 3-Phosphonooxypyruvate <=> O-Phospho-L-serine. Reaction R04173. No gene is listed for this step.
3) O-Phospho-L-serine => L-Serine. O-Phospho-L-serine + H2O <=> L-Serine + Orthophosphate (R00582, EC 3.1.3.3). Catalysed by phosphoserine phosphatase: NKOR_03415.

Further reactions
  Glycine <=> L-Serine. 5,10-Methylenetetrahydrofolate + Glycine + H2O <=> Tetrahydrofolate + L-Serine (R00945, EC 2.1.2.1). Catalysed by glycine hydroxymethyltransferase: glyA (NKOR_09535).
  L-Serine => Pyruvate. L-Serine <=> Pyruvate + Ammonia (R00220, EC 4.3.1.19). Catalysed by threonine dehydratase: NKOR_04695.
  Ectoine => 5-Hydroxyectoine. Ectoine + 2-Oxoglutarate + Oxygen <=> 5-Hydroxyectoine + Succinate + CO2 (R08050, EC 1.14.11.55). Catalysed by ectoine hydroxylase: NKOR_06015.
  Glycine <=> L-2-Amino-3-oxobutanoic acid. Acetyl-CoA + Glycine <=> CoA + L-2-Amino-3-oxobutanoic acid (R00371, EC 2.3.1.29). Catalysed by glycine C-acetyltransferase: NKOR_04490.
  L-Threonine => 2-Oxobutanoate. L-Threonine <=> 2-Oxobutanoate + Ammonia (R00996, EC 4.3.1.19). Catalysed by threonine dehydratase: NKOR_04695.
  L-Serine => L-Tryptophan. L-Serine + Indoleglycerol phosphate <=> L-Tryptophan + D-Glyceraldehyde 3-phosphate + H2O (R02722, EC 4.2.1.20). Catalysed by tryptophan synthase alpha chain: NKOR_05155; tryptophan synthase beta chain: NKOR_05150.
  2-Phospho-D-glycerate <=> 3-Phospho-D-glycerate (R01518, EC 5.4.2.11, 5.4.2.12). Catalysed by 2,3-bisphosphoglycerate-dependent phosphoglycerate mutase: NKOR_00700; 2,3-bisphosphoglycerate-independent phosphoglycerate mutase: NKOR_02775.

The pathway described above: Glycine, serine and threonine metabolism - Candidatus Nitrosopumilus koreensis
KEGG pathway nkr00260
Class: Metabolism > Amino acid metabolism

Modules complete in this genome
  Ectoine biosynthesis, aspartate => ectoine (M00033)
  Threonine biosynthesis, aspartate => homoserine => threonine (M00018)
